# Cell division > plastid division > contractile complex > FtsZ prokaryotic-tubulin filaments > component FtsZ2

Organism: Zea mays
Source: MapMan bin assignment (MapMan store resource 537)

Genes assigned to this bin (2):
- LOC103635604 (cell division protein FtsZ homolog 2-1, chloroplastic)
- LOC103642217 (cell division protein FtsZ homolog 2-1, chloroplastic)

Identifier: 13.5.1.1.2
Parent bin: Cell division > plastid division > contractile complex > FtsZ prokaryotic-tubulin filaments
